# DNA replication - Kosakonia styphnolobii
KEGG pathway ksy03030
Organism: Kosakonia styphnolobii (Prokaryotes > Bacteria > Enterobacteria > Kosakonia)
Genes are placed on KEGG's reference pathway by orthology. The organism may not use every step.
Only part of this genome's gene assignments is listed here.
Class: Genetic Information Processing > Replication and repair

## Genes
- polA (Q5705_18765): DNA polymerase I [K02335; EC 2.7.7.7]
- dnaE (Q5705_12345): DNA polymerase III subunit alpha [K02337; EC 2.7.7.7]
- dnaN (Q5705_06795): DNA polymerase III subunit beta [K02338; EC 2.7.7.7]
- holC (Q5705_10840): DNA polymerase III subunit chi [K02339; EC 2.7.7.7]
- dnaQ (Q5705_08935): DNA polymerase III subunit epsilon [K02342; EC 2.7.7.7]
- dnaX (Q5705_10010): DNA polymerase III subunit gamma/tau [K02343; EC 2.7.7.7]
- rnhA (Q5705_08930): ribonuclease HI [K03469; EC 3.1.26.4]
- rnhB (Q5705_12350): ribonuclease HII [K03470; EC 3.1.26.4]
